Primary root development

Organism: Glycine max
Source: Plant Reactome R-GMA-9030654; GO: primary root development (GO:0080022)

Inferred computationally, by protein orthology, from the curated rice pathway; names of forms and residue numbers follow that pathway's proteins.

Part of: Root structure development

Steps (the source gives no order):

(1) Expression of CINV1
Outputs: Homologues of CINV1
Location: cytosol
Where:
  Homologues of CINV1 = any of LOC100803655, LOC100781129

(2) Expression of DGL1
Outputs: Homologues of DGL1
Location: nucleoplasm
Where:
  Homologues of DGL1 = any of GLYMA_11G120300, LOC100806848

(3) Expression of GATB
Outputs: Homologues of GATB
Location: mitochondrial matrix
Where:
  Homologues of GATB = any of LOC100794638, LOC100813162

(4) Expression of GLU3
Outputs: LOC100807040
Location: plasma membrane

(5) Expression of GNA1
Outputs: Homologues of glucosamine 6-phosphate N-acetyltransferase (LOC_Os09g31310.1)
Location: cytosol
Where:
  Homologues of glucosamine 6-phosphate N-acetyltransferase (LOC_Os09g31310.1) = any of GLYMA_06G162000, LOC100499668

(6) Expression of MOGS
Outputs: Homologues of MOGS
Location: endoplasmic reticulum membrane
Where:
  Homologues of MOGS = any of LOC100795691, GLYMA_08G103200, LOC100795161

(7) Expression of SHB
Outputs: Homologues of SHB
Location: nucleoplasm
Where:
  Homologues of SHB = any of LOC100786651, LOC100814117, LOC100795084

(8) Expression of SPR1
Outputs: Homologues of SPR1
Location: mitochondrion
Where:
  Homologues of SPR1 = any of LOC100811354, LOC100817330, LOC100806860, LOC100799047

(9) Expression of TOP1
Outputs: Homologues of TOP1
Location: nucleoplasm
Where:
  Homologues of TOP1 = any of LOC100779575, LOC100799837

(10) Expression of ORC3
Outputs: LOC100780646
Location: nucleoplasm

(11) Proteosomal degradation of IAA13
Inputs: Homologues of OsIAA11
Location: nucleoplasm
Where:
  Homologues of OsIAA11 = any of AUX28, SLR1, LOC100499872, LOC100796888, LOC100810013, GLYMA_20G210400, LOC100781847

(12) Expression of LBD1-8
Outputs: Homologues of LBD1-8
Location: nucleoplasm
Activated by: Homologues of ARF19
Where:
  Homologues of LBD1-8 = any of LBD26, LBD7.2, LOC100813489, LBD19
  Homologues of ARF19 = any of LOC100815277, LOC100805456

(13) Binding of IAA13 to ARF19
Equation: Homologues of ARF19 + Homologues of OsIAA11 → ARF19:IAA13
Location: nucleoplasm
Inhibited by: IAA
Where:
  ARF19:IAA13 = complex of Homologues of ARF19, Homologues of OsIAA11
  IAA = indole-3-acetic acid

Participating genes (35): AUX28, GLYMA_06G162000, GLYMA_08G103200, GLYMA_11G120300, GLYMA_20G210400, LBD19, LBD26, LBD7.2, LOC100499668, LOC100499872, LOC100779575, LOC100780646, LOC100781129, LOC100781847, LOC100786651, LOC100794638, LOC100795084, LOC100795161, LOC100795691, LOC100796888, LOC100799047, LOC100799837, LOC100803655, LOC100805456, LOC100806848, LOC100806860, LOC100807040, LOC100810013, LOC100811354, LOC100813162, LOC100813489, LOC100814117, LOC100815277, LOC100817330, SLR1